# Glycolysis / Gluconeogenesis - Bacteroides uniformis
KEGG pathway bun00010
Organism: Bacteroides uniformis (Prokaryotes > Bacteria > Bacteroidota > Bacteroides)
The steps and any description are KEGG's general ones. This genome's genes are matched to them by orthology.
Class: Metabolism > Carbohydrate metabolism

Glycolysis is the process of converting glucose into pyruvate and generating small amounts of ATP (energy) and NADH (reducing power). It is a central pathway that produces important precursor metabolites: six-carbon compounds of glucose-6P and fructose-6P and three-carbon compounds of glycerone-P, glyceraldehyde-3P, glycerate-3P, phosphoenolpyruvate, and pyruvate. Acetyl-CoA, another important precursor metabolite, is produced by oxidative decarboxylation of pyruvate. When the enzyme genes of this pathway are examined in completely sequenced genomes, the reaction steps of three-carbon compounds from glycerone-P to pyruvate form a conserved core module, which is found in almost all organisms and which sometimes contains operon structures in bacterial genomes. Gluconeogenesis is a synthesis pathway of glucose from noncarbohydrate precursors. It is essentially a reversal of glycolysis with minor variations of alternative paths.

## Glycolysis (Embden-Meyerhof pathway), glucose => pyruvate (module M00001, complete in this genome)
1) alpha-D-Glucose => alpha-D-Glucose 6-phosphate. ATP + alpha-D-Glucose <=> ADP + alpha-D-Glucose 6-phosphate (R01786, EC 2.7.1.2). Catalysed by glucokinase: Bun01g_02820, Bun01g_00750, Bun01g_36910, Bun01g_15990, Bun01g_16930.
2) alpha-D-Glucose 6-phosphate <=> D-Fructose 6-phosphate (R13199, EC 5.3.1.9). Catalysed by glucose-6-phosphate isomerase: pgi (Bun01g_37960); glucose-6-phosphate isomerase, archaeal: Bun01g_16920, Bun01g_16950.
3) D-Fructose 6-phosphate => D-Fructose 1,6-bisphosphate. ATP + D-Fructose 6-phosphate <=> ADP + D-Fructose 1,6-bisphosphate (R00756, EC 2.7.1.11). Catalysed by 6-phosphofructokinase 1: pfkA1 (Bun01g_18480), pfkA2 (Bun01g_37660); ATP-dependent phosphofructokinase / diphosphate-dependent phosphofructokinase: pfkA3 (Bun01g_09680).
4) D-Fructose 1,6-bisphosphate <=> Glycerone phosphate + D-Glyceraldehyde 3-phosphate (R01068, EC 4.1.2.13). Catalysed by fructose-bisphosphate aldolase, class II: Bun01g_20850; fructose-bisphosphate aldolase, class I: Bun01g_18520.
5) Glycerone phosphate <=> D-Glyceraldehyde 3-phosphate. D-Glyceraldehyde 3-phosphate <=> Glycerone phosphate (R01015, EC 5.3.1.1). Catalysed by triosephosphate isomerase (TIM): tpiA (Bun01g_00890).
6) D-Glyceraldehyde 3-phosphate <=> 3-Phospho-D-glyceroyl phosphate. D-Glyceraldehyde 3-phosphate + Orthophosphate + NAD+ <=> 3-Phospho-D-glyceroyl phosphate + NADH + H+ (R01061, EC 1.2.1.12). Catalysed by glyceraldehyde 3-phosphate dehydrogenase (phosphorylating): Bun01g_17220.
7) 3-Phospho-D-glyceroyl phosphate <=> 3-Phospho-D-glycerate. ATP + 3-Phospho-D-glycerate <=> ADP + 3-Phospho-D-glyceroyl phosphate (R01512, EC 2.7.2.3). Catalysed by phosphoglycerate kinase: pgk (Bun01g_19380).
8) 3-Phospho-D-glycerate <=> 2-Phospho-D-glycerate. 2-Phospho-D-glycerate <=> 3-Phospho-D-glycerate (R01518, EC 5.4.2.11, 5.4.2.12). Catalysed by 2,3-bisphosphoglycerate-dependent phosphoglycerate mutase: gpmA1 (Bun01g_18510), gpmA (Bun01g_29800); 2,3-bisphosphoglycerate-independent phosphoglycerate mutase: gpmI (Bun01g_04580); 2,3-bisphosphoglycerate-independent phosphoglycerate mutase: Bun01g_13640.
9) 2-Phospho-D-glycerate <=> Phosphoenolpyruvate. 2-Phospho-D-glycerate <=> Phosphoenolpyruvate + H2O (R00658, EC 4.2.1.11). Catalysed by enolase 1/2/3: eno_1 (Bun01g_20720), eno_2 (Bun01g_31720).
10) Phosphoenolpyruvate => Pyruvate. ATP + Pyruvate <=> ADP + Phosphoenolpyruvate (R00200, EC 2.7.1.40). Catalysed by pyruvate kinase: Bun01g_05600.

## Gluconeogenesis, oxaloacetate => fructose-6P (module M00003, complete in this genome)
1) Oxaloacetate => Phosphoenolpyruvate. ATP + Oxaloacetate <=> ADP + Phosphoenolpyruvate + CO2 (R00341, EC 4.1.1.49). Catalysed by phosphoenolpyruvate carboxykinase (ATP): pckA (Bun01g_05450).
2) Phosphoenolpyruvate <=> 2-Phospho-D-glycerate. Reaction R00658 (eno_1, eno_2), as in step 9 of module M00001.
3) 2-Phospho-D-glycerate <=> 3-Phospho-D-glycerate. Reaction R01518 (gpmA1, gpmA, gpmI, Bun01g_13640), as in step 8 of module M00001.
4) 3-Phospho-D-glycerate <=> 3-Phospho-D-glyceroyl phosphate. Reaction R01512 (pgk), as in step 7 of module M00001.
5) 3-Phospho-D-glyceroyl phosphate <=> D-Glyceraldehyde 3-phosphate. Reaction R01061 (Bun01g_17220), as in step 6 of module M00001.
6) D-Glyceraldehyde 3-phosphate <=> Glycerone phosphate. Reaction R01015 (tpiA), as in step 5 of module M00001.
7) Glycerone phosphate + D-Glyceraldehyde 3-phosphate <=> D-Fructose 1,6-bisphosphate. Reaction R01068 (Bun01g_20850, Bun01g_18520), as in step 4 of module M00001.
8) D-Fructose 1,6-bisphosphate => D-Fructose 6-phosphate. D-Fructose 1,6-bisphosphate + H2O <=> D-Fructose 6-phosphate + Orthophosphate (R00762, EC 3.1.3.11). Catalysed by fructose-1,6-bisphosphatase III: fbp (Bun01g_23310).

## Further reactions
* Pyruvate <=> Acetyl-CoA. 2 Reduced ferredoxin + Acetyl-CoA + CO2 + 2 H+ <=> 2 Oxidized ferredoxin + Pyruvate + CoA (R01196, EC 1.2.7.1, 1.2.7.11). Catalysed by 2-oxoglutarate/2-oxoacid ferredoxin oxidoreductase subunit alpha: Bun01g_21700, Bun01g_05360; 2-oxoglutarate/2-oxoacid ferredoxin oxidoreductase subunit beta: Bun01g_21680, Bun01g_05370; pyruvate-ferredoxin/flavodoxin oxidoreductase: Bun01g_18230.
* Enzyme N6-(dihydrolipoyl)lysine <=> Enzyme N6-(lipoyl)lysine. Enzyme N6-(dihydrolipoyl)lysine + NAD+ <=> Enzyme N6-(lipoyl)lysine + NADH + H+ (R07618, EC 1.8.1.4). Catalysed by dihydrolipoyl dehydrogenase: Bun01g_07790.
* alpha-D-Glucose <=> beta-D-Glucose (R01602, EC 5.1.3.3). Catalysed by aldose 1-epimerase: Bun01g_21810, Bun01g_21840, galM (Bun01g_02160), Bun01g_38400, Bun01g_08930.
* beta-D-Glucose => beta-D-Glucose 6-phosphate. ATP + beta-D-Glucose <=> ADP + beta-D-Glucose 6-phosphate (R01600, EC 2.7.1.2). Catalysed by glucokinase: Bun01g_02820, Bun01g_00750, Bun01g_36910, Bun01g_15990, Bun01g_16930.
* alpha-D-Glucose 6-phosphate <=> beta-D-Glucose 6-phosphate (R02739, EC 5.3.1.9). Catalysed by glucose-6-phosphate isomerase: pgi; glucose-6-phosphate isomerase, archaeal: Bun01g_16920, Bun01g_16950.
* alpha-D-Glucose 6-phosphate <=> beta-D-Fructose 6-phosphate (R02740, EC 5.3.1.9). Catalysed by glucose-6-phosphate isomerase: pgi; glucose-6-phosphate isomerase, archaeal: Bun01g_16920, Bun01g_16950.
* D-Fructose 6-phosphate <=> D-Fructose 1,6-bisphosphate. Diphosphate + D-Fructose 6-phosphate <=> Orthophosphate + D-Fructose 1,6-bisphosphate (R00764, EC 2.7.1.90). Catalysed by diphosphate-dependent phosphofructokinase: pfp (Bun01g_21510); ATP-dependent phosphofructokinase / diphosphate-dependent phosphofructokinase: pfkA3.
* Pyruvate <=> Phosphoenolpyruvate. ATP + Pyruvate + Orthophosphate <=> AMP + Phosphoenolpyruvate + Diphosphate (R00206, EC 2.7.9.1). Catalysed by pyruvate, orthophosphate dikinase: Bun01g_24770.
* Acetate => Acetyl-CoA. ATP + Acetate + CoA <=> AMP + Diphosphate + Acetyl-CoA (R00235, EC 6.2.1.1). Catalysed by acetyl-CoA synthetase: Bun01g_03060.
* D-Glucose 1-phosphate => alpha-D-Glucose. D-Glucose 1-phosphate + H2O <=> alpha-D-Glucose + Orthophosphate (R00947, EC 3.1.3.10). Catalysed by glucose-1-phosphatase: Bun01g_04850.
* D-Glucose 1-phosphate <=> alpha-D-Glucose 6-phosphate (R00959, EC 5.4.2.2). Catalysed by phosphoglucomutase: Bun01g_30420.

## Compounds on the reference map, across all species
Pyruvate; Acetyl-CoA; D-Glucose; Acetate; Oxaloacetate; Thiamin diphosphate; Phosphoenolpyruvate; Acetaldehyde; D-Fructose 6-phosphate; D-Glucose 1-phosphate; Glycerone phosphate; D-Glyceraldehyde 3-phosphate; (S)-Lactate; 3-Phospho-D-glycerate; beta-D-Glucose; 3-Phospho-D-glyceroyl phosphate; alpha-D-Glucose; D-Fructose 1,6-bisphosphate; Ethanol; 2-Phospho-D-glycerate; alpha-D-Glucose 6-phosphate; 2,3-Bisphospho-D-glycerate; beta-D-Glucose 6-phosphate; Salicin; 2-(alpha-Hydroxyethyl)thiamine diphosphate; Arbutin; Arbutin 6-phosphate; Salicin 6-phosphate; Enzyme N6-(lipoyl)lysine; Enzyme N6-(dihydrolipoyl)lysine; [Dihydrolipoyllysine-residue acetyltransferase] S-acetyldihydrolipoyllysine

## Modules complete in this genome
* Glycolysis, core module involving three-carbon compounds (M00002)
* Gluconeogenesis, oxaloacetate => fructose-6P (M00003)
* Glycolysis (Embden-Meyerhof pathway), glucose => pyruvate (M00001)
* Pyruvate oxidation, pyruvate => acetyl-CoA (M00307)

## Related pathways
* Citrate cycle (TCA cycle); Pentose phosphate pathway; Starch and sucrose metabolism; Pyruvate metabolism; Propanoate metabolism; Carbon fixation by Calvin cycle
